Complex: Predicted complex JJJ1-RPL27A-RPL34A
Organism: Saccharomyces cerevisiae S288C
Complex Portal accession: CPX-27836

Components:
- RPL27A (Large ribosomal subunit protein eL27A, UniProt P0C2H6)
- JJJ1 (J protein JJJ1, UniProt P53863)
- RPL34A (Large ribosomal subunit protein eL34A, UniProt P87262)

Evidence: machine learning method evidence used in automatic assertion (ECO:0008004)